A KEGG organism pathway
Organism: Novosphingobium aromaticivorans (Prokaryotes > Bacteria > Alphaproteobacteria > Novosphingobium)
Genes are placed on KEGG's reference pathway by orthology. The organism may not use every step.

## Reactions
Dolichyl phosphate D-mannose + [Protein]-L-serine => (Man)1 (Ser/Thr)1. Dolichyl phosphate D-mannose + [Protein]-L-serine <=> Dolichyl phosphate + G13027 (R07620, EC 2.4.1.109). Catalysed by dolichyl-phosphate-mannose-protein mannosyltransferase: Saro_2664.

This pathway is Mannose type O-glycan biosynthesis - Novosphingobium aromaticivorans.
KEGG pathway nar00515
Class: Metabolism > Glycan biosynthesis and metabolism

Biosynthesis of mammalian O-mannosyl glycans is initiated by the transfer of mannose from mannose-P-Dol to serine or threonine residue, followed by extensions with N-acetylglucosamine (GlcNAc) and galactose (Gal) to generate core M1, M2 and M3 glycans. Core M1 and M2 glycans can then be further attached by fucose residues, sialic acid terminals and sulfatded glucuroinc acid terminals. Core M3 glycan is involved in the synthesis of alpha-dystroglycan, a heavily glycosylated protein found in muscle and brain tissues. Core M3 glycan contains a tandem repeat of ribitol 5-phosphate (Rbo5P) and -alpha3-GlcA-beta3-Xyl- repeating structures. Defects of genes encoding core glycans and modified core M3 glycans are associated with various congenital diseases, such as muscular dystrophies caused by reduced O-mannosylation of alpha-dystroglycan in skeletal muscles.
